MapMan bin: Coenzyme metabolism > tetrapyrrol biosynthesis > 5-aminolevulinic acid formation > glutamyl-tRNA reductase
Species: Cucumis sativus L.
Database: MapMan bin assignment (PLAZA 5.0)
Identifier: 7.12.1.2
Parent bin: Coenzyme metabolism > tetrapyrrol biosynthesis > 5-aminolevulinic acid formation

Genes assigned to this bin (2):
- CsaV3_2G030530
- CsaV3_7G007370
